Organism: Phytohabitans flavus NBRC 107702, genome GCF_011764545.1 (Actinomycetota); 10 of 11 orthologous groups of one pathway present.

- PrsA, Phosphoribosylpyrophosphate synthetase (COG0462; EC 2.7.6.1): Pflav_RS30465 (WP_173040147.1, 326 aa)
- HisG, ATP phosphoribosyltransferase (COG0040; EC 2.4.2.17): Pflav_RS03315 (WP_173033655.1, 281 aa)
- HisI2, Phosphoribosyl-ATP pyrophosphohydrolase (COG0140; EC 3.6.1.31): Pflav_RS03310 (WP_173033653.1, 87 aa)
- HisI1, Phosphoribosyl-AMP cyclohydrolase (COG0139; EC 3.5.4.19): Pflav_RS01665 (WP_232070913.1, 153 aa)
- HisA, Phosphoribosylformimino-5-aminoimidazole carboxamide ribonucleotide (ProFAR) isomerase (COG0106; EC 5.3.1.16): Pflav_RS01540 (WP_173033146.1, 239 aa)
- HisF, Imidazole glycerol-phosphate, synthase subunit (COG0107; EC 4.3.2.10): Pflav_RS01545 (WP_173033148.1, 253 aa)
- HisB2, Imidazole glycerol-phosphate dehydratase (COG0131; EC 4.2.1.19): Pflav_RS43055 (WP_197937821.1, 203 aa)
- HisB1/GmhB, Histidinol phosphatase, HAD superfamily (COG0241; EC 3.1.3.15): Pflav_RS14450 (WP_173036635.1, 437 aa), Pflav_RS23640 (WP_232071816.1, 518 aa)
- HIS2, Histidinol phosphatase, PHP family (COG1387; EC 3.1.3.15): Pflav_RS02030 (WP_232070924.1, 273 aa)
- HisD, Histidinol dehydrogenase (COG0141; EC 1.1.1.23): Pflav_RS01520 (WP_173033140.1, 430 aa)
Not found in this genome: HisH (COG0118)

Pathway or system: Histidine biosynthesis.
